Organism: Saccharolobus solfataricus P2. Proteins placed by automatic annotation (unreviewed entries).

Member: fructose-bisphosphatase (EC 3.1.3.11); fructose-bisphosphate aldolase (EC 4.1.2.13). Genes: fbp (SSO0286, Q980K6)
  beta-D-fructose 1,6-bisphosphate + H2O = beta-D-fructose 6-phosphate + phosphate [RHEA:11064]
  beta-D-fructose 1,6-bisphosphate = D-glyceraldehyde 3-phosphate + dihydroxyacetone phosphate [RHEA:14729]
Member: pyruvate, water dikinase (EC 2.7.9.2). Genes: ppsA-2 (SSO2820, Q97V16), ppsA-1 (SSO0883, Q97ZL2)
  pyruvate + ATP + H2O = phosphoenolpyruvate + AMP + phosphate + 2 H(+) [RHEA:11364]

Pathway: gluconeogenesis (carbohydrate biosynthesis) in Saccharolobus solfataricus P2.
